Exchange and demand reactions in unclassified Bacteroides (metagenomic species pangenome msp_1904)
Subsystem of Gut microbiome atlas model msp_1904, a genome-scale metabolic model of unclassified Bacteroides (metagenomic species pangenome msp_1904). It holds 128 reactions.

Boundary reactions, boundary, both ways: Cl-; Cu2+; Mg; Ca2+; H2O; H2; Fe2+; fe3; L-Alanine; L-Arginine; L-Asparagine; L-Aspartate; L-Cysteine; L-Glutamate; L-Glutamine; L-Histidine; L-Isoleucine; L-Leucine; L-Lysine; L-Methionine; L-Phenylalanine; L-Threonine; L-Tryptophan; L-Tyrosine; L-Valine; Glycine; L-Proline; Mn2+; Co2+; Folate; H+; Zn2+; L-Serine.

Boundary reactions, boundary, enters the system: Sulfate; Phosphate; D-Glucose; Adenosine; AMP; Deoxyadenosine; Deoxycytidine; D-Ribose; Heme; HYXN; Inosine; LACT; L-Arabinose; Maltose; Niacin; Pyridoxal; Riboflavin; Sucrose; Uracil; Uridine; D-Arabinose; PAN; D-Fructose; D-Mannose; beta D-Galactose; Starch; Melibiose.

Boundary reactions, boundary, closed by default: NH3; O2; Amylotriose; BIOT; Cytidine; Cytosine; D-Alanine; Deoxyguanosine; Deoxyinosine; Deoxyuridine; D-Serine; Glycerol; GSH; Guanine; Homocysteine; L-Inositol; Ornithine; PPi; XAN; 5'-Deoxyadenosine; Carnosine; Citrate; Cys-Gly; Dulcose; Glycolaldehyde; Maltohexaose; Methanol; N-Acetyl-D-glucosamine; Putrescine; Sorbitol; Spermidine; Taurine; Oxidized glutathione; Adenine; Nicotinamide; D-Glutamate; Siroheme; Selenate; Menaquinone 7; 2-Demethylmenaquinone 8; Menaquinone 8; Ubiquinone-8; ABEE; Neu5Ac; Nicotinamide ribonucleotide; 1,2-Diacyl-sn-glycerol dioctadecanoyl; L-Fucose; Arabinan; Amylose; Melitose; H2O2; Sulfite.

Boundary reactions, boundary, leaves the system: Biomass; Butyrate; D-Lactate; Ethanol; Formate; Propionate; CO2; Acetate; Succinate; H2S; Acetaldehyde; Choline; Acetoacetate; Fumarate; indol; Isovaleric acid.